superpathway of thiamine diphosphate biosynthesis III (eukaryotes)

Organism: Capsella grandiflora
Source: CgrandifloraCyc enzyme list, placed on PMN pathways by enzyme name (computationally predicted pathway/genome database)

Identifier: THISYNARA-PWY
Synonyms: vitamin B1 biosynthesis IV (eukaryotes); thiamine diphosphate biosynthesis (plants)
Pathway class: Thiamine Biosynthesis
Sub-pathways: thiazole biosynthesis III (eukaryotes); thiamine diphosphate biosynthesis IV (eukaryotes); 4-amino-2-methyl-5-diphosphomethylpyrimidine biosynthesis
Evidence in the reference record: computational

Summary (from the reference record of this pathway):
General Background Thiamine diphosphate, also known as vitamin B1, is known to play a fundamental role in energy metabolism. It is an essential cofactor for a variety of enzymes such as transketolase, pyruvate dehydrogenase, pyruvate decarboxylase, and α-ketoglutarate dehydrogenase [PMID 15326535]. Its discovery followed from the original early research on the anti-beriberi factor found in rice bran. Beriberi, a neurological disease, was particularly prevalent in Asia, where the refining of rice resulted in the removal of the thiamine-containing husk. Thiamine is synthesized de novo by microorganisms, plants and some lower eukaryotes (e.g. Plasmodium), but not by higher eukaryotes, which must obtain it through their diet. About This Pathway The thiamine biosynthesis pathway illustrated here has been most extensively studied in the yeast Saccharomyces cerevisiae and the plant Arabidopsis thaliana col. Thiamine phosphate is formed by the coupling of two moieties, the pyrimidine 4-amino-2-methyl-5-(diphosphomethyl)pyrimidine and the thiazole 4-methyl-5-(2-phosphooxyethyl)thiazole, which are produced by two different pathways. In eukaryotes thiamine phosphate is first dephosphorylated intothiamine, which is diphosphorylated to thiamine diphosphate, the activive form of thiamine. The occurrence of thiamine triphosphate in plants has also been demonstrated; however the physiological function of that compound remains to be shown [PMID 12943234]. While many of the enzymes involved in eukaryotic thiamine biosynthesis have been identified, most of the enzymes have not been extensively characterized at a biochemical level. Moreover, several steps in the pathway require further clarification. For example, the source of the sulfur in thiazole has not been identified, and the gene encoding the putative TMP phosphatase has not been discovered. The subcellular compartmentalization of thiamine biosynthesis is also a subject of on-going investigation. The Arabidopsis proteins TH1, ThiC, and TH1 all localize to the chloroplasts [PMID 18048325, 18332905, 17174261, 11575719], but THI1 can also localize to the mitochondria [PMID 11575719]. The downstream TPK1 and TPK2 enzymes are both cytosolic in Arabidopsis [PMID 17611796], suggesting that intermediates in the vitamin B1 biosynthesis pathway may need to be transported out of organelles for thiamine diphosphate synthesis to be completed. In addition, because TPP is used as a cofactor for enzymes present in different organelles, TPP transporters likely exist as well [PMID 17611796].

Steps:
[4-amino-2-methyl-5-diphosphomethylpyrimidine biosynthesis]
1. S-adenosyl-L-methionine + 5-amino-1-(5-phospho-β-D-ribosyl)imidazole => 4-amino-2-methyl-5-(phosphooxymethyl)pyrimidine + 5'-deoxyadenosine + L-methionine + formate + carbon monoxide + 3 H+ (EC 4.1.99.17; PYRIMSYN1-RXN)
   enzyme: phosphomethylpyrimidine synthase, encoded by Cagra.1619s0004
2. 4-amino-2-methyl-5-(phosphooxymethyl)pyrimidine + ATP => 4-amino-2-methyl-5-(diphosphooxymethyl)pyrimidine + ADP (EC 2.7.4.7; PYRIMSYN3-RXN)
   enzyme: phosphomethylpyrimidine kinase, encoded by Cagra.0114s0010
[thiazole biosynthesis III (eukaryotes)]
3. glycine + a [protein]-L-cysteine + NAD+ => 2-carboxylate-4-methyl-5-beta-(ethyl adenosine 5-diphosphate) thiazole + nicotinamide + a [protein]-2-aminoprop-2-enoate + 3 H2O + 2 H+ (EC 2.4.2.60; RXNQT-4300)
   enzyme: thiazole synthase (eucaryotic), encoded by Cagra.1629s0049
4. 2-carboxylate-4-methyl-5-beta-(ethyl adenosine 5-diphosphate) thiazole + H2O => AMP + 4-methyl-5-(2-phosphooxyethyl)thiazole + CO2 + H+ (RXNQT-4301)
   enzyme: 4-methyl-5-(2-phosphonooxyethyl)thiazole synthase, encoded by Cagra.1629s0049
[thiamine diphosphate biosynthesis IV (eukaryotes)]
5. 4-methyl-5-(2-phosphooxyethyl)thiazole + 4-amino-2-methyl-5-(diphosphooxymethyl)pyrimidine + H+ => thiamine phosphate + diphosphate (EC 2.5.1.3; THI-P-SYN-RXN)
   enzyme: thiamine phosphate synthase, encoded by Cagra.0114s0010, Cagra.1632s0004
6. thiamine phosphate + H2O => thiamine + phosphate (EC 3.1.3.100; RXNQT-4191)
   no enzyme is linked to this step in the database
7. thiamine + ATP => H+ + thiamine diphosphate + AMP (EC 2.7.6.2; THIAMIN-PYROPHOSPHOKINASE-RXN)
   enzyme: thiamine pyrophosphokinase, encoded by Cagra.27156s0001, Cagra.1268s0055

Genes (6): Cagra.1619s0004, Cagra.0114s0010, Cagra.1629s0049, Cagra.1632s0004, Cagra.27156s0001, Cagra.1268s0055
